Pathway: Two-component system - Micrococcus porci
KEGG pathway mpor02020
Organism: Micrococcus porci (Prokaryotes > Bacteria > Actinomycetota > Micrococcus)
Derived from the reference map by orthology, which does not show that the pathway is active here.
Class: Environmental Information Processing > Signal transduction

Interactions and regulation (reference wiring, genes placed by orthology)
Orthophosphate is linked to KW076_00060 [senX3] (relation type not given).
KW076_00060 [senX3] activates KW076_00055 [regX3] by phosphorylation.
KW076_00055 [regX3] induces expression of pstS and KW076_00060 [senX3].
KW076_05905 [desK] activates KW076_05900 [desR] by phosphorylation.
KW076_06705 [mtrB] activates KW076_06700 [mtrA] by phosphorylation.
KW076_06700 [mtrA] induces expression of dnaA.

Genes
KW076_02205: alkaline phosphatase D family protein [K01113; EC 3.1.3.1]
KW076_06210: alkaline phosphatase D family protein [K01113; EC 3.1.3.1]
KW076_00060: two-component sensor histidine kinase [K07768; EC 2.7.13.3]
KW076_00055: response regulator transcription factor [K07776]
pstS (KW076_01125): phosphate ABC transporter substrate-binding protein PstS [K02040]
KW076_08305: COX15/CtaA family protein [K02259; EC 1.17.99.9]
KW076_06635: trypsin-like peptidase domain-containing protein [K08372; EC 3.4.21.-]
KW076_06705: HAMP domain-containing histidine kinase [K07654; EC 2.7.13.3]
KW076_06700: response regulator transcription factor [K07670]
dnaA (KW076_01875): chromosomal replication initiator protein DnaA [K02313]
KW076_01525: CoA ester lyase [K01644; EC 4.1.3.34]
KW076_04065: CoA ester lyase [K01644; EC 4.1.3.34]
KW076_05905: histidine kinase [K07778; EC 2.7.13.3]
KW076_05900: response regulator transcription factor [K07693]
tadA (KW076_04925): Flp pilus assembly complex ATPase component TadA [K02283; EC 7.4.2.8]
tadA (KW076_10545): Flp pilus assembly complex ATPase component TadA [K02283; EC 7.4.2.8]
KW076_10535: type II secretion system F family protein [K12511]
KW076_07300: glutamine synthetase family protein [K01915; EC 6.3.1.2]
glnA (KW076_07315): type I glutamate--ammonia ligase [K01915; EC 6.3.1.2]
KW076_03650: acetyl-CoA C-acyltransferase [K00626; EC 2.3.1.9]
KW076_03680: acetyl-CoA C-acetyltransferase [K00626; EC 2.3.1.9]
KW076_04295: acetyl-CoA C-acetyltransferase [K00626; EC 2.3.1.9]
KW076_08175: acetyl-CoA C-acetyltransferase [K00626; EC 2.3.1.9]
KW076_10485: acetyl-CoA C-acetyltransferase [K00626; EC 2.3.1.9]
KW076_07030: cation:dicarboxylase symporter family transporter [K11103]
KW076_04885: Crp/Fnr family transcriptional regulator [K10914]
glsA (KW076_10980): glutaminase A [K01425; EC 3.5.1.2]
KW076_12115: glutaminase [K01425; EC 3.5.1.2]
KW076_07420: cytochrome ubiquinol oxidase subunit I [K00425; EC 7.1.1.7]
cydB (KW076_07425): cytochrome d ubiquinol oxidase subunit II [K00426; EC 7.1.1.7]
KW076_11500: phosphotyrosine protein phosphatase [K25307; EC 3.1.3.48]
wecB (KW076_09765): UDP-N-acetylglucosamine 2-epimerase (non-hydrolyzing) [K01791; EC 5.1.3.14]
wecC (KW076_09780): UDP-N-acetyl-D-mannosamine dehydrogenase [K02472; EC 1.1.1.336]
